# Epithelial cell signaling in Helicobacter pylori infection - Mustela lutreola (European mink)
KEGG pathway mlk05120
Organism: Mustela lutreola (European mink) (Eukaryotes > Animals > Mammals > Carnivora)
The steps and any description are KEGG's general ones. This genome's genes are matched to them by orthology.
Class: Human Diseases > Infectious disease: bacterial

Two major virulence factors of H. pylori are the vacuolating cytotoxin (VacA) and the cag type-IV secretion system (T4SS) and its translocated effector protein, cytotoxin-associated antigen A (CagA). VacA binds to lipid rafts and glycosylphosphatidylinositol-anchored proteins (GPI-APs) of the target cell membrane. After insertion into the plasma membrane, VacA channels are endocytosed and eventually reach late endosomal compartments, increasing their permeability to anions with enhancement of the electrogenic vacuolar ATPase (v-ATPase) proton pump. In the presence of weak bases, osmotically active acidotropic ions will accumulate in the endosomes. This leads to water influx and vesicle swelling, an essential step in vacuole formation. In addition, it is reported that the VacA cleavage product binds to the tyrosine phosphatase receptor zeta (Ptprz) on epithelial cells and the induced signaling leads to the phosphorylation of the G protein-coupled receptor kinase-interactor 1 (Git1) and induces ulcerogenesis in mice. The other virulence factor cag T4SS mediates the translocation of the effector protein CagA, which is subsequently phosphorylated by a Src kinase. Phosphorylated CagA interacts with the protein tyrosine phosphatase SHP-2, thus stimulating its phosphatase activity. Activated SHP-2 is able to induce MAPK signalling through Ras/Raf-dependent and -independent mechanisms. Deregulation of this pathway by CagA may lead to abnormal proliferation and movement of gastric epithelial cells.

Interactions and regulation (reference wiring, genes placed by orthology)
- F11R group (F11R, JAM2, JAM3, IGSF5) binds TJP1.
- ADAM17 activates HBEGF.
- HBEGF activates EGFR.
- CXCL8 activates 131827466 [CXCR1]/131827467 [CXCR2].
- 131827466 [CXCR1]/131827467 [CXCR2] acts indirectly on ADAM10.
- ADAM10 activates HBEGF.
- CSK inhibits SRC/LYN.
- PAK1 activates MAP3K14.
- PAK1 acts indirectly on MAP2K4 (phosphorylation).
- MAP3K14 activates the complex of CHUK + IKBKG + IKBKB by phosphorylation.
- MAP2K4 activates MAPK8/MAPK10/MAPK9 by phosphorylation.
- MAPK8/MAPK10/MAPK9 activates JUN.
- JUN induces expression of CXCL8 and 131823163 [CXCL1_2_3]/131823170 [CXCL1_2_3]/131823183 [CXCL1_2_3].
- CHUK phosphorylates NFKBIA.
- NFKBIA dissociates from NFKB1/RELA.
- NFKB1/RELA induces expression of CCL5, 131823163 [CXCL1_2_3]/131823170 [CXCL1_2_3]/131823183 [CXCL1_2_3] and CXCL8.
- IKBKB phosphorylates NFKBIA.
- MAPK13 group (MAPK13, MAPK14, MAPK12, MAPK11) induces expression of CXCL8 and 131823163 [CXCL1_2_3]/131823170 [CXCL1_2_3]/131823183 [CXCL1_2_3].
- PTPRZ1 acts indirectly on GIT1 (phosphorylation).
- NOD1 acts indirectly on NFKB1/RELA.
- ATP6V1H group (ATP6V1H, ATP6V1A, ATP6V0D1, ATP6V0D2, ATP6V1B2, ATP6V1B1, ATP6V1C2, ATP6V1C1, ATP6V1D, ATP6V1E2, ATP6V1E1, ATP6V1F, ATP6V1G1, ATP6V1G3, ATP6V1G2, ATP6V0E2, ATP6V0E1, ATP6V0A2, TCIRG1, ATP6V0A1, ATP6V0A4, ATP6V0C, ATP6V0B, ATP6AP1, 131817394 [ATPeV1D], 131838093 [ATPeV1E], 131828851 [ATPeV0E]) is linked to H+ (relation type not given).

Genes
- PLCG1 (131807620): 1-phosphatidylinositol 4,5-bisphosphate phosphodiesterase gamma-1 isoform X1 [K01116; EC 3.1.4.11]
- ATP6V1H (131826836): V-type proton ATPase subunit H isoform X1 [K02144]
- ATP6V1A (131825119): V-type proton ATPase catalytic subunit A [K02145; EC 7.1.2.2]
- ATP6V0D1 (131818035): V-type proton ATPase subunit d 1 [K02146]
- ATP6V0D2 (131826638): V-type proton ATPase subunit d 2 [K02146]
- ATP6V1B2 (131834353): V-type proton ATPase subunit B, brain isoform [K02147]
- ATP6V1B1 (131840276): V-type proton ATPase subunit B, kidney isoform [K02147]
- ATP6V1C2 (131807372): V-type proton ATPase subunit C 2 isoform X1 [K02148]
- ATP6V1C1 (131826522): V-type proton ATPase subunit C 1 [K02148]
- 131817394: V-type proton ATPase subunit D-like [K02149]
- ATP6V1D (131836706): V-type proton ATPase subunit D [K02149]
- ATP6V1E2 (131807827): V-type proton ATPase subunit E 2 [K02150]
- 131838093: V-type proton ATPase subunit E 1-like [K02150]
- ATP6V1E1 (131838350): V-type proton ATPase subunit E 1 [K02150]
- ATP6V1F (131829739): V-type proton ATPase subunit F [K02151]
- ATP6V1G1 (131812238): V-type proton ATPase subunit G 1 [K02152]
- ATP6V1G3 (131814993): V-type proton ATPase subunit G 3 isoform X1 [K02152]
- ATP6V1G2 (131834377): V-type proton ATPase subunit G 2 isoform X1 [K02152]
- 131828851: V-type proton ATPase subunit e 1-like [K02153]
- ATP6V0E2 (131829923): V-type proton ATPase subunit e 2 [K02153]
- ATP6V0E1 (131831921): V-type proton ATPase subunit e 1 [K02153]
- ATP6V0A2 (131811120): V-type proton ATPase 116 kDa subunit a 2 isoform X1 [K02154]
- TCIRG1 (131816703): V-type proton ATPase 116 kDa subunit a 3 [K02154]
- ATP6V0A1 (131816803): V-type proton ATPase 116 kDa subunit a 1 isoform X1 [K02154]
- ATP6V0A4 (131829819): V-type proton ATPase 116 kDa subunit a 4 [K02154]
- ATP6V0C (131819670): V-type proton ATPase 16 kDa proteolipid subunit c [K02155]
- CASP3 (131820467): caspase-3 [K02187; EC 3.4.22.56]
- NFKB1 (131829855): nuclear factor NF-kappa-B p105 subunit isoform X1 [K02580]
- ATP6V0B (131808820): V-type proton ATPase 21 kDa proteolipid subunit c'' [K03661]
- ATP6AP1 (131821119): V-type proton ATPase subunit S1 [K03662]
- 131827466: C-X-C chemokine receptor type 2-like [K04175]
- EGFR (131829150): epidermal growth factor receptor isoform X1 [K04361; EC 2.7.10.1]
- RAC1 (131819826): ras-related C3 botulinum toxin substrate 1 isoform X1 [K04392]
- CDC42 (131808912): cell division control protein 42 homolog isoform X1 [K04393]
- 131810066: cell division control protein 42 homolog [K04393]
- 131811594: cell division control protein 42 homolog [K04393]
- 131833155: cell division control protein 42 homolog [K04393]
- PAK1 (131840354): serine/threonine-protein kinase PAK 1 [K04409; EC 2.7.11.1]
- MAP2K4 (131815673): dual specificity mitogen-activated protein kinase kinase 4 isoform X1 [K04430; EC 2.7.12.2]
- MAPK8 (131828723): mitogen-activated protein kinase 8 isoform X1 [K04440; EC 2.7.11.24]
- MAPK10 (131831160): mitogen-activated protein kinase 10 isoform X1 [K04440; EC 2.7.11.24]
- MAPK9 (131832665): mitogen-activated protein kinase 9 isoform X1 [K04440; EC 2.7.11.24]
- MAPK13 (131834189): mitogen-activated protein kinase 13 isoform X1 [K04441; EC 2.7.11.24]
- MAPK14 (131834191): mitogen-activated protein kinase 14 isoform X1 [K04441; EC 2.7.11.24]
- MAPK12 (131839655): mitogen-activated protein kinase 12 isoform X1 [K04441; EC 2.7.11.24]
- MAPK11 (131839656): mitogen-activated protein kinase 11 [K04441; EC 2.7.11.24]
- JUN (131809019): transcription factor Jun [K04448]
- MAP3K14 (131817097): mitogen-activated protein kinase kinase kinase 14 [K04466; EC 2.7.11.25]
- CHUK (131828549): inhibitor of nuclear factor kappa-B kinase subunit alpha isoform X1 [K04467; EC 2.7.11.10]
- NFKBIA (131836470): NF-kappa-B inhibitor alpha [K04734]
- RELA (131815578): transcription factor p65 [K04735]
- 131827467: C-X-C chemokine receptor type 2 [K05050]
- MET (131829655): hepatocyte growth factor receptor isoform X1 [K05099; EC 2.7.10.1]
- 131823163: growth-regulated alpha protein-like [K05505]
- 131823170: growth-regulated protein homolog gamma-like [K05505]
- 131823183: growth-regulated protein homolog gamma-like isoform X1 [K05505]
- TJP1 (131835702): tight junction protein ZO-1 isoform X1 [K05701]
- SRC (131807708): proto-oncogene tyrosine-protein kinase Src isoform X1 [K05704; EC 2.7.10.2]
- CSK (131835776): tyrosine-protein kinase CSK isoform X1 [K05728; EC 2.7.10.4]
- GIT1 (131815914): ARF GTPase-activating protein GIT1 isoform X1 [K05737]
- LYN (131826820): tyrosine-protein kinase Lyn isoform X1 [K05854; EC 2.7.10.2]
- PLCG2 (131818792): 1-phosphatidylinositol 4,5-bisphosphate phosphodiesterase gamma-2 [K05859; EC 3.1.4.11]
- ADAM17 (131807398): disintegrin and metalloproteinase domain-containing protein 17 isoform X1 [K06059; EC 3.4.24.86]
- F11R (131814384): junctional adhesion molecule A isoform X1 [K06089]
- ADAM10 (131835865): disintegrin and metalloproteinase domain-containing protein 10 [K06704; EC 3.4.24.81]
- JAM2 (131825279): junctional adhesion molecule B isoform X1 [K06735]
- JAM3 (131838802): junctional adhesion molecule C isoform X1 [K06785]
- IGSF5 (131825386): immunoglobulin superfamily member 5 isoform X1 [K06786]
- IKBKB (131820342): inhibitor of nuclear factor kappa-B kinase subunit beta isoform X1 [K07209; EC 2.7.11.10]
- IKBKG (131822182): NF-kappa-B essential modulator isoform X1 [K07210]
- PTPN11 (131811048): tyrosine-protein phosphatase non-receptor type 11 isoform X1 [K07293; EC 3.1.3.48]
- PTPRZ1 (131829681): receptor-type tyrosine-protein phosphatase zeta [K08114; EC 3.1.3.48]
- HBEGF (131832137): proheparin-binding EGF-like growth factor isoform X1 [K08523]
- NOD1 (131829574): nucleotide-binding oligomerization domain-containing protein 1 [K08727]
- CXCL8 (131823207): interleukin-8 [K10030]
- CCL5 (131815559): C-C motif chemokine 5 [K12499]
